EMBL GEMs Actinotalea ferrariae CF5 4: Oxidative Phosphorylation
Organism: Actinotalea ferrariae CF5 4
18 reactions and 31 genes.
The model file names no subsystems; reactions are grouped by the subsystem or pathway that their identifiers have in BiGG, VMH, KEGG or MetaCyc, so a group may be only a fragment of its pathway.

1. Calcium transport via ABC system, EC 3.6.3.8
   ATP [cytosol] + H2O [cytosol] + Calcium [extracellular space] => ADP [cytosol] + Calcium [cytosol] + H+ [cytosol] + Phosphate [cytosol]
   Genes: WP_034228451.1

2. L-Lactate dehydrogenase (ubiquinone), EC 1.1.2.3
   L-Lactate + Ubiquinone-8 => Pyruvate + Ubiquinol-8  (cytosol)
   Genes: WP_034224482.1

3. Pyruvate oxidase
   H2O + Pyruvate + Ubiquinone-8 => Acetate + CO2 + Ubiquinol-8  (cytosol)
   Genes: WP_034221028.1

4. NADH dehydrogenase (ubiquinone-8 )
   H+ + NADH + Ubiquinone-8 => NAD+ + Ubiquinol-8  (cytosol)
   Genes: WP_034223187.1 or WP_034225795.1 or WP_034228378.1 or WP_081802170.1

5. NADH dehydrogenase (demethylmenaquinone-8 & 0 protons)
   2-Demethylmenaquinone 8 + H+ + NADH => 2-Demethylmenaquinol 8 + NAD+  (cytosol)
   Genes: WP_034225795.1

6. NADPH Quinone Reductase (Ubiquinone-8)
   H+ + NADPH + Ubiquinone-8 => NADP+ + Ubiquinol-8  (cytosol)
   Genes: WP_034222251.1 or WP_034227885.1

7. NAD transhydrogenase, EC 1.6.1.3
   NAD+ + NADPH => NADH + NADP+  (cytosol)
   Genes: WP_034228002.1 and WP_034228922.1

8. Nitrate reductase (Ubiquinol-8)
   2 H+ [cytosol] + Nitrate [cytosol] + Ubiquinol-8 [cytosol] => H2O [cytosol] + Nitrite [cytosol] + Ubiquinone-8 [cytosol] + 2 H+ [extracellular space]
   Genes: WP_034220995.1 and WP_034225926.1 and WP_052022817.1 and WP_081802533.1

9. QRr
   H+ + NADPH + Ubiquinone => NADP+ + Ubiquinol  (cytosol)
   Genes: WP_034226451.1

10. NAD(P) transhydrogenase, EC 1.6.1.1
   NADH [cytosol] + NADP+ [cytosol] + 2 H+ [extracellular space] => 2 H+ [cytosol] + NAD+ [cytosol] + NADPH [cytosol]
   Genes: WP_034228002.1 and WP_034228922.1

11. NAD(P) transhydrogenase (periplasm), EC 1.6.1.1
   NADH [cytosol] + NADP+ [cytosol] + 2 H+ [periplasm] => 2 H+ [cytosol] + NAD+ [cytosol] + NADPH [cytosol]
   Genes: WP_034228002.1 and WP_034228922.1

12. Thioredoxin reductase (NADPH), EC 1.8.1.9
   H+ + NADPH + Oxidized thioredoxin => NADP+ + Reduced thioredoxin  (cytosol)
   Genes: WP_034225083.1 or WP_034226482.1 or WP_034229128.1 or WP_052022383.1 or WP_081802411.1 or WP_081802513.1

13. CYO1a
   2 H+ [cytosol] + 2 Ferricytochrome c [cytosol] + Ubiquinol [cytosol] => 2 H+ [extracellular space] + 2 Ferrocytochrome c C42H53FeN8O6S2 [cytosol] + Ubiquinone [cytosol]
   Genes: WP_034222494.1 and WP_034222497.1 and WP_052022319.1

14. CYO1b
   0.5 O2 + 2 Ferrocytochrome c C42H53FeN8O6S2 => H2O + 2 Ferricytochrome c  (cytosol)
   Genes: WP_034222486.1 and WP_052022324.1 and WP_081802273.1 and WP_081802405.1

15. L-Lactate dehydrogenase (menaquinone), EC 1.1.2.3
   L-Lactate + Menaquinone 8 => Menaquinol 8 + Pyruvate  (cytosol)
   Genes: WP_034224482.1

16. Nitrate reductase (Menaquinol-8)
   2 H+ [cytosol] + Menaquinol 8 [cytosol] + Nitrate [cytosol] => H2O [cytosol] + Menaquinone 8 [cytosol] + Nitrite [cytosol] + 2 H+ [extracellular space]
   Genes: WP_034220995.1 and WP_034225926.1 and WP_052022817.1 and WP_081802533.1

17. NADH dehydrogenase (menaquinone-8 & 0 protons)
   H+ + Menaquinone 8 + NADH => Menaquinol 8 + NAD+  (cytosol)
   Genes: WP_034225795.1

18. NADPH Quinone Reductase (Menaquinone-8)
   H+ + Menaquinone 8 + NADPH => Menaquinol 8 + NADP+  (cytosol)
   Genes: WP_034221417.1 and WP_034226377.1